uracil degradation I (reductive)

Organism: Chromochloris zofingiensis
Source: CzofingiensisCyc enzyme list, placed on PMN pathways by enzyme name (computationally predicted pathway/genome database)

Reaction steps:
1. uracil + NADPH + H+ => 5,6-dihydrouracil + NADP+ (EC 1.3.1.2; 1.3.1.2-RXN)
   enzyme: dihydropyrimidine dehydrogenase, encoded by Cz13g17120
2. H2O + 5,6-dihydrouracil => H+ + 3-ureidopropanoate (EC 3.5.2.2; DIHYDROPYRIMIDINASE-RXN)
   enzyme: dihydropyrimidinase, encoded by Cz19g06250
3. 3-ureidopropanoate + H2O + 2 H+ => β-alanine + ammonium + CO2 (EC 3.5.1.6; BETA-UREIDOPROPIONASE-RXN)
   no enzyme is linked to this step in the database

Genes (2): Cz13g17120, Cz19g06250

Identifier: PWY-3982
Synonyms: β-alanine biosynthesis
Pathway class: β Alanine Biosynthesis; Uracil Degradation
Linked pathways: uracil -> pyrimidine deoxyribonucleosides degradation
Evidence in the reference record: computational

Summary (from the reference record of this pathway):
General Information: Pyrimidines can be catabolized through three different pathways. The best characterized is the reductive pathway (this pathway and thymine degradation(reductive)) in which pyrimidines are reduced toβ-amino acids, CO2 and ammonia. The pathway is found in mammals, microorganisms and plants [PMID 13428755, 13416173, 8650301]. The oxidative pathway is only found in a few bacterial species and has not been characterized nearly as well. In it uracil is converted to urea and malonate via barbiturate [PMID 12981104, 14955523]. A third pathway has recently been discovered in E. coli and other bacteria, but has not been characterized yet [PMID 16540542]. β-alanine is a central component of (R)-pantothenate and γ-butyrobetaine biosynthesis. In bacteria the synthesis of β-alanine occurs through the decarboxylation of L-aspartate. This route of biosynthesis however appears to be unique to prokaryotes and absent in eukaryotes. In several plants species as well as mammals β-alanine was shown to be derived from the degradation of uracil [PMID 8650301]. Radiotracer experiments in germinating grains of Triticum sativum and whole plants of Limonium latifolium showed that uracil can be efficiently converted to the β-alanine. Experiments in Arabidopsis plants indicate that pyrimidine degradation may play an important role in re-allocating nitrogen stored in pyrimidines to general nitrogen metabolism pathways under conditions of low nitrogen [PMID 19413687]. In Arabidopsis thaliana: In Arabidopsis thaliana, at least three different enzymes have been linked to this pathway based on mutant phenotypes. Mutant plants (pyd1, pyd2, and pyd3) have increased levels of uracil and decreased release of labeled CO2 from C14-labeled uracil [PMID 19413687]. Furthermore, pyd2 and pyd3 mutants cannot survive on uracil as their sole nitrogen source indicating that these two enzymes are required for uracil catabolism. pyd1 mutants can survive on uracil and have a higher fraction of labeled uracil metabolized than the other two mutants suggesting that another may catalyze the first reaction in the pathway or that an alternative route of uracil degradation that still includes the second and and third reactions shown in this pathway [PMID 19413687]. Transcripts of all three Arabidopsis genes associated with this pathway (PYD1, 2, and 3), are up-regulated by growth under low nitrogen conditions or in the presence of high levels of uracil [PMID 19413687]. Currently, very little is known about the sub-cellular compartmentation of this pathway. But, the finding that PYD1 localizes to the plastid, PYD2 to the secretory system, and PYD3 to the cytosol indicates that this degradation pathway may be associated with more than one organelle [PMID 19413687] and that various intermediates may need to be transported during the catabolic process.
